Organism: Desulfolutivibrio sulfodismutans. Proteins placed by automatic annotation (unreviewed entries).

Sub-pathway: AMP from IMP
Step 1 of 2: adenylosuccinate synthase (EC 6.3.4.4). Genes: purA (G3N56_16580, A0A7K3NQA1)
  IMP + L-aspartate + GTP = N(6)-(1,2-dicarboxyethyl)-AMP + GDP + phosphate + 2 H(+) [RHEA:15753]
Step 2 of 2: adenylosuccinate lyase (EC 4.3.2.2). Genes: G3N56_04315 (A0A7K3NIF0)
  (2S)-2-[5-amino-1-(5-phospho-beta-D-ribosyl)imidazole-4-carboxamido]succinate = 5-amino-1-(5-phospho-beta-D-ribosyl)imidazole-4-carboxamide + fumarate [RHEA:23920]
  N(6)-(1,2-dicarboxyethyl)-AMP = fumarate + AMP [RHEA:16853]

Pathway: AMP biosynthesis via de novo pathway (purine metabolism) in Desulfolutivibrio sulfodismutans.
